# Vesicle trafficking > post-Golgi trafficking > vesicle tethering > RAB-GTPase activities > E-class RAB GTPase

Organism: Selaginella moellendorffii
Source: MapMan bin assignment (PLAZA 5.0)

Genes assigned to this bin (3):
- SMO140G0086
- SMO364G0423
- SMO367G0041

Identifier: 22.3.4.1.5
Parent bin: Vesicle trafficking > post-Golgi trafficking > vesicle tethering > RAB-GTPase activities
